Fatty acid degradation - Flavobacterium commune
KEGG pathway fcm00071
Organism: Flavobacterium commune (Prokaryotes > Bacteria > Bacteroidota > Flavobacterium)
The steps and any description are KEGG's general ones. This genome's genes are matched to them by orthology.
Class: Metabolism > Lipid metabolism

Reactions:
(S)-3-Hydroxyhexadecanoyl-CoA <=> 3-Oxopalmitoyl-CoA. (S)-3-Hydroxyhexadecanoyl-CoA + NAD+ <=> 3-Oxopalmitoyl-CoA + NADH + H+ (R04737, EC 1.1.1.35). Catalysed by 3-hydroxyacyl-CoA dehydrogenase: BIW12_01350.
3-Oxopalmitoyl-CoA <=> Tetradecanoyl-CoA + Acetyl-CoA. Tetradecanoyl-CoA + Acetyl-CoA <=> CoA + 3-Oxopalmitoyl-CoA (R03991, EC 2.3.1.16). Catalysed by acetyl-CoA acyltransferase: BIW12_01355.
(S)-3-Hydroxytetradecanoyl-CoA <=> 3-Oxotetradecanoyl-CoA. (S)-3-Hydroxytetradecanoyl-CoA + NAD+ <=> 3-Oxotetradecanoyl-CoA + NADH (R04739, EC 1.1.1.35). Catalysed by 3-hydroxyacyl-CoA dehydrogenase: BIW12_01350.
3-Oxotetradecanoyl-CoA <=> Lauroyl-CoA + Acetyl-CoA. Lauroyl-CoA + Acetyl-CoA <=> CoA + 3-Oxotetradecanoyl-CoA (R03858, EC 2.3.1.16). Catalysed by acetyl-CoA acyltransferase: BIW12_01355.
(S)-3-Hydroxydodecanoyl-CoA <=> 3-Oxododecanoyl-CoA. (S)-3-Hydroxydodecanoyl-CoA + NAD+ <=> 3-Oxododecanoyl-CoA + NADH + H+ (R04741, EC 1.1.1.35). Catalysed by 3-hydroxyacyl-CoA dehydrogenase: BIW12_01350.
3-Oxododecanoyl-CoA <=> Decanoyl-CoA + Acetyl-CoA. Decanoyl-CoA + Acetyl-CoA <=> CoA + 3-Oxododecanoyl-CoA (R04742, EC 2.3.1.16). Catalysed by acetyl-CoA acyltransferase: BIW12_01355.
(S)-Hydroxydecanoyl-CoA <=> 3-Oxodecanoyl-CoA. (S)-Hydroxydecanoyl-CoA + NAD+ <=> 3-Oxodecanoyl-CoA + NADH + H+ (R04743, EC 1.1.1.35). Catalysed by 3-hydroxyacyl-CoA dehydrogenase: BIW12_01350.
3-Oxodecanoyl-CoA <=> Octanoyl-CoA + Acetyl-CoA. Octanoyl-CoA + Acetyl-CoA <=> CoA + 3-Oxodecanoyl-CoA (R03778, EC 2.3.1.16). Catalysed by acetyl-CoA acyltransferase: BIW12_01355.
(S)-3-Hydroxyoctanoyl-CoA <=> 3-Oxooctanoyl-CoA. (S)-3-Hydroxyoctanoyl-CoA + NAD+ <=> 3-Oxooctanoyl-CoA + NADH + H+ (R04745, EC 1.1.1.35). Catalysed by 3-hydroxyacyl-CoA dehydrogenase: BIW12_01350.
3-Oxooctanoyl-CoA <=> Hexanoyl-CoA + Acetyl-CoA. Hexanoyl-CoA + Acetyl-CoA <=> CoA + 3-Oxooctanoyl-CoA (R04747, EC 2.3.1.16). Catalysed by acetyl-CoA acyltransferase: BIW12_01355.
(S)-Hydroxyhexanoyl-CoA <=> 3-Oxohexanoyl-CoA. (S)-Hydroxyhexanoyl-CoA + NAD+ <=> 3-Oxohexanoyl-CoA + NADH + H+ (R04748, EC 1.1.1.35). Catalysed by 3-hydroxyacyl-CoA dehydrogenase: BIW12_01350.
3-Oxohexanoyl-CoA <=> Butanoyl-CoA + Acetyl-CoA. Acetyl-CoA + Butanoyl-CoA <=> CoA + 3-Oxohexanoyl-CoA (R01177, EC 2.3.1.16, 2.3.1.9). Catalysed by acetyl-CoA C-acetyltransferase: BIW12_15655; acetyl-CoA acyltransferase: BIW12_01355.
(S)-3-Hydroxybutanoyl-CoA <=> Acetoacetyl-CoA. (S)-3-Hydroxybutanoyl-CoA + NAD+ <=> Acetoacetyl-CoA + NADH + H+ (R01975, EC 1.1.1.35). Catalysed by 3-hydroxyacyl-CoA dehydrogenase: BIW12_01350.
Acetoacetyl-CoA <=> Acetyl-CoA. 2 Acetyl-CoA <=> CoA + Acetoacetyl-CoA (R00238, EC 2.3.1.16, 2.3.1.9). Catalysed by acetyl-CoA C-acetyltransferase: BIW12_15655; acetyl-CoA acyltransferase: BIW12_01355.
Hexadecanoic acid <=> Palmitoyl-CoA. ATP + Hexadecanoic acid + CoA <=> AMP + Palmitoyl-CoA + Diphosphate (R01280, EC 6.2.1.3). Catalysed by long-chain-fatty-acid---CoA ligase: BIW12_01340.
Glutaryl-CoA => Crotonoyl-CoA. Glutaryl-CoA + FAD <=> FADH2 + Crotonoyl-CoA + CO2 (R02487, EC 1.3.8.6). Catalysed by glutaryl-CoA dehydrogenase: BIW12_04795.

Modules complete in this genome:
beta-Oxidation, acyl-CoA synthesis (M00086)
